Organism: Didymodactylos carnosus. Proteins placed by automatic annotation (unreviewed entries).

Other members. Genes: GPM918_LOCUS11408 (A0A814DGT2), GPM918_LOCUS18302 (A0A814ND00)

Pathway: L-lysine degradation via saccharopine pathway (amino-acid degradation) in Didymodactylos carnosus.
